Pathway: D-Amino acid metabolism - Rhodoblastus sp. SSC7
KEGG pathway rhj00470
Organism: Rhodoblastus sp. SSC7 (Prokaryotes > Bacteria > Alphaproteobacteria > Rhodoblastus)
Derived from the reference map by orthology, which does not show that the pathway is active here.
Class: Metabolism > Metabolism of other amino acids

Hydroxyproline degradation, trans-4-hydroxy-L-proline => 2-oxoglutarate (module M00948, partly present)
1. Hydroxyproline <=> cis-4-Hydroxy-D-proline (R03296, EC 5.1.1.8). Catalysed by 4-hydroxyproline epimerase: HZY79_15860.
2. cis-4-Hydroxy-D-proline => 1-Pyrroline-4-hydroxy-2-carboxylate. Reaction R11428. No gene is listed for this step.
3. 1-Pyrroline-4-hydroxy-2-carboxylate => 2,5-Dioxopentanoate. 1-Pyrroline-4-hydroxy-2-carboxylate + H2O <=> 2,5-Dioxopentanoate + Ammonia (R02280, EC 3.5.4.22). Catalysed by 1-pyrroline-4-hydroxy-2-carboxylate deaminase: HZY79_02995.
4. 2,5-Dioxopentanoate => 2-Oxoglutarate. Reaction R00264. No gene is listed for this step.

Further reactions
  D-Arginine => 5-Guanidino-2-oxopentanoate. D-Arginine + Acceptor + H2O <=> 5-Guanidino-2-oxopentanoate + Ammonia + Reduced acceptor (R11018, EC 1.4.99.6). Catalysed by D-arginine dehydrogenase: HZY79_02070.
  D-Ornithine <=> 5-Amino-2-oxopentanoic acid. D-Ornithine + 2-Oxo acid <=> 5-Amino-2-oxopentanoic acid + D-Amino acid (R02459, EC 2.6.1.21). Catalysed by D-alanine transaminase: HZY79_06215.
  D-Arginine <=> 5-Guanidino-2-oxopentanoate. D-Arginine + 2-Oxo acid <=> 5-Guanidino-2-oxopentanoate + D-Amino acid (R02924, EC 2.6.1.21). Catalysed by D-alanine transaminase: HZY79_06215.
  L-Alanine <=> D-Alanine (R00401, EC 5.1.1.1). Catalysed by alanine racemase: alr (HZY79_10200).
  D-Alanine <=> Pyruvate. D-Alanine + 2-Oxoglutarate <=> Pyruvate + D-Glutamate (R01148, EC 2.6.1.21). Catalysed by D-alanine transaminase: HZY79_06215.
  D-Alanine => D-Alanyl-D-alanine. ATP + 2 D-Alanine <=> ADP + Orthophosphate + D-Alanyl-D-alanine (R01150, EC 6.3.2.4). Catalysed by D-alanine-D-alanine ligase: HZY79_10495.
  D-Alanine <=> Pyruvate. D-Amino acid + Pyruvate <=> 2-Oxo acid + D-Alanine (R01344, EC 2.6.1.21). Catalysed by D-alanine transaminase: HZY79_06215.
  D-Glutamine => D-Glutamate. D-Glutamine + H2O <=> D-Glutamate + Ammonia (R01579, EC 3.5.1.2). Catalysed by glutaminase: HZY79_01545; phosphoribosylformylglycinamidine synthase subunit PurQ / glutaminase: purQ (HZY79_04645).
  D-Glutamate => UDP-N-acetylmuramoyl-L-alanyl-D-glutamate. ATP + UDP-N-acetylmuramoyl-L-alanine + D-Glutamate <=> ADP + Orthophosphate + UDP-N-acetylmuramoyl-L-alanyl-D-glutamate (R02783, EC 6.3.2.9). Catalysed by UDP-N-acetylmuramoylalanine--D-glutamate ligase: HZY79_10465.
  N-Acetyl-D-glutamate <=> N-Acetyl-L-glutamate (R13097, EC 5.1.1.25). Catalysed by L-Ala-D/L-Glu epimerase / N-acetyl-D-glutamate racemase: HZY79_10970.
  L-Glutamate <=> D-Glutamate (R00260, EC 5.1.1.3). Catalysed by glutamate racemase: HZY79_11160.
  D-Phenylalanine <=> Phenylpyruvate. D-Phenylalanine + 2-Oxoglutarate <=> Phenylpyruvate + D-Glutamate (R01582, EC 2.6.1.21). Catalysed by D-alanine transaminase: HZY79_06215.
  L-Proline <=> D-Proline (R01255, EC 5.1.1.4). Catalysed by proline racemase: HZY79_04710.
  meso-2,6-Diaminoheptanedioate => L-Lysine. meso-2,6-Diaminoheptanedioate <=> L-Lysine + CO2 (R00451, EC 4.1.1.20). Catalysed by diaminopimelate decarboxylase: lysA (HZY79_05705).
  D-Lysine => 6-Amino-2-oxohexanoate. D-Lysine + 2-Oxo acid <=> 6-Amino-2-oxohexanoate + D-Amino acid (R02851, EC 2.6.1.21). Catalysed by D-alanine transaminase: HZY79_06215.

Compounds on the reference map, across all species
Pyruvate; L-Glutamate; 2-Oxoglutarate; Oxaloacetate; Glycine; L-Alanine; L-Lysine; L-Aspartate; L-Arginine; L-Glutamine; L-Serine; L-Methionine; L-Ornithine; L-Phenylalanine; Acetaldehyde; L-Cysteine; D-Alanine; Putrescine; L-Histidine; L-Proline; Phenylpyruvate; L-Threonine; D-Glutamate; D-Aspartate; 5-Aminopentanoate; 2,5-Dioxopentanoate; D-Ornithine; N-Acetyl-L-glutamate; LL-2,6-Diaminoheptanedioate; meso-2,6-Diaminoheptanedioate; UDP-N-acetylmuramoyl-L-alanyl-D-glutamate; D-Lysine; D-Serine; D-Proline; D-Arginine; D-Cysteine; D-Glutamine; D-Threonine; D-Methionine; D-Alanyl-D-alanine; 5-Amino-2-oxopentanoic acid; Hydroxyproline; 4-Methylthio-2-oxobutanoic acid; Bacitracin; Cadaverine; D-Lombricine; 5-Oxo-D-proline; D-Phenylalanine; N-Phospho-D-lombricine; 6-Amino-2-oxohexanoate; 2-Amino-4-oxopentanoic acid; cis-4-Hydroxy-D-proline; 1-Pyrroline-2-carboxylate; 5-Guanidino-2-oxopentanoate; 5-D-Glutamyl-D-glutamyl-peptide; (2R,4S)-2,4-Diaminopentanoate; O-D-Alanyl-poly(ribitol phosphate); 1-Pyrroline-4-hydroxy-2-carboxylate; D-Alanyl-alanyl-poly(glycerolphosphate); (2R,5S)-2,5-Diaminohexanoate; N-Acetyl-D-phenylalanine; 2-Amino-5-oxohexanoate; Linatine; 2-Oxo-4-hydroxy-5-aminovalerate; Pyrrole-2-carboxylate; D-Histidine; Staphylopine; (2S)-2-Amino-4-{[(1R)-1-carboxy-2-(1H-imidazol-4-yl)ethyl]amino}butanoate; N-Acetyl-D-glutamate

Related pathways
  Glycolysis / Gluconeogenesis; Citrate cycle (TCA cycle); Alanine, aspartate and glutamate metabolism; Glycine, serine and threonine metabolism; Cysteine and methionine metabolism; Lysine biosynthesis; Lysine degradation; Arginine and proline metabolism; Histidine metabolism; Phenylalanine metabolism; Peptidoglycan biosynthesis; Pyruvate metabolism
